A KEGG organism pathway
Organism: Nibribacter ruber (Prokaryotes > Bacteria > Bacteroidota > Nibribacter)
Genes are placed on KEGG's reference pathway by orthology. The organism may not use every step.

Reaction sequence 1 (genes listed for only part of it):
Step 1: Acetyl-CoA + Oxaloacetate <=> Citrate. Citrate + CoA <=> Acetyl-CoA + H2O + Oxaloacetate (R00351, EC 2.3.3.1). Catalysed by citrate synthase: GU926_03220.
Step 2: Citrate <=> cis-Aconitate. Citrate <=> cis-Aconitate + H2O (R01325, EC 4.2.1.3). Catalysed by aconitate hydratase A / 2-methylisocitrate dehydratase: GU926_05245.
Step 3: cis-Aconitate <=> Isocitrate. Isocitrate <=> cis-Aconitate + H2O (R01900, EC 4.2.1.3). Catalysed by aconitate hydratase A / 2-methylisocitrate dehydratase: GU926_05245.
Step 4: Isocitrate => Glyoxylate. Reaction R00479. No gene is listed for this step.
Step 5: Acetyl-CoA + Glyoxylate => (S)-Malate. Reaction R00472 or R00473 then R10612. No gene is listed for this step.
Step 6: (S)-Malate <=> Oxaloacetate. (S)-Malate + NAD+ <=> Oxaloacetate + NADH + H+ (R00342, EC 1.1.1.37). Catalysed by malate dehydrogenase: mdh (GU926_07135).

Reaction sequence 2:
Step 1: Propanoyl-CoA => (S)-Methylmalonyl-CoA. ATP + Propanoyl-CoA + HCO3- <=> ADP + Orthophosphate + (S)-Methylmalonyl-CoA (R01859, EC 6.4.1.3). Catalysed by propionyl-CoA carboxylase beta subunit: GU926_06955.
Step 2: (S)-Methylmalonyl-CoA => (R)-Methylmalonyl-CoA. (R)-Methylmalonyl-CoA <=> (S)-Methylmalonyl-CoA (R02765, EC 5.1.99.1). Catalysed by methylmalonyl-CoA/ethylmalonyl-CoA epimerase: mce (GU926_06015).
Step 3: (R)-Methylmalonyl-CoA <=> Succinyl-CoA (R00833, EC 5.4.99.2). Catalysed by methylmalonyl-CoA mutase: GU926_07345, scpA (GU926_07355).

Further reactions:
- Acetyl-CoA => Acetoacetyl-CoA. 2 Acetyl-CoA <=> CoA + Acetoacetyl-CoA (R00238, EC 2.3.1.9). Catalysed by acetyl-CoA C-acetyltransferase: GU926_04220.
- (2S)-Ethylmalonyl-CoA <=> (2R)-Ethylmalonyl-CoA (R09979, EC 5.1.99.1). Catalysed by methylmalonyl-CoA/ethylmalonyl-CoA epimerase: mce.
- 2-Phosphoglycolate => Glycolate. 2-Phosphoglycolate + H2O <=> Glycolate + Orthophosphate (R01334, EC 3.1.3.18). Catalysed by phosphoglycolate phosphatase: GU926_06560.
- Hydrogen peroxide => Oxygen. 2 Hydrogen peroxide <=> Oxygen + 2 H2O (R00009, EC 1.11.1.6). Catalysed by catalase: GU926_05695.
- Glycine => L-Serine. 5,10-Methylenetetrahydrofolate + Glycine + H2O <=> Tetrahydrofolate + L-Serine (R00945, EC 2.1.2.1). Catalysed by glycine hydroxymethyltransferase: GU926_11645.
- Hydroxypyruvate => D-Glycerate. D-Glycerate + NADP+ <=> Hydroxypyruvate + NADPH + H+ (R01392, EC 1.1.1.79). Catalysed by glyoxylate/succinic semialdehyde reductase: GU926_06635.
- Glycine => Ammonia. Glycine + Tetrahydrofolate + NAD+ <=> 5,10-Methylenetetrahydrofolate + Ammonia + CO2 + NADH + H+ (R01221, EC 1.4.1.27). Catalysed by glycine cleavage system P protein (glycine dehydrogenase): gcvP (GU926_10445); dihydrolipoyl dehydrogenase: lpdA (GU926_10335), lpdA (GU926_17700); glycine cleavage system T protein (aminomethyltransferase): gcvT (GU926_07680); glycine cleavage system H protein: gcvH (GU926_09695).
- Glycolate <=> Glyoxylate. Glycolate + NADP+ <=> Glyoxylate + NADPH + H+ (R00465, EC 1.1.1.79). Catalysed by glyoxylate/succinic semialdehyde reductase: GU926_06635.
- L-Glutamate => L-Glutamine. ATP + L-Glutamate + Ammonia <=> ADP + Orthophosphate + L-Glutamine (R00253, EC 6.3.1.2). Catalysed by glutamine synthetase: GU926_02880.
- Acetate => Acetyl-CoA. ATP + Acetate + CoA <=> AMP + Diphosphate + Acetyl-CoA (R00235, EC 6.2.1.1). Catalysed by acetyl-CoA synthetase: acs (GU926_07700).
- 4-Hydroxy-2-oxoglutarate <=> Pyruvate + Glyoxylate (R00470, EC 4.1.3.42). Catalysed by 2-dehydro-3-deoxyphosphogluconate aldolase / (4S)-4-hydroxy-2-oxoglutarate aldolase: GU926_04530.

Compounds on the reference map, across all species:
Oxygen; CO2; Ammonia; Pyruvate; Acetyl-CoA; L-Glutamate; 2-Oxoglutarate; Hydrogen peroxide; Acetate; Oxaloacetate; Glycine; Succinate; Glyoxylate; L-Aspartate; Formate; L-Glutamine; L-Serine; Succinyl-CoA; Propanoyl-CoA; Glycerone phosphate; Butanoyl-CoA; (S)-Malate; Citrate; Glycolate; Hydroxypyruvate; 3-Phospho-D-glycerate; Oxalate; D-Glycerate; Glycolaldehyde; Isocitrate; Oxalyl-CoA; Acetoacetyl-CoA; cis-Aconitate; meso-Tartaric acid; 2-Phospho-D-glycerate; (S)-Methylmalonyl-CoA; Formyl-CoA; Crotonoyl-CoA; Pentanoyl-CoA; (R,R)-Tartaric acid; Dihydroxyfumarate; 2-Phosphoglycolate; 4-Hydroxy-2-oxoglutarate; 2-Hydroxy-3-oxopropanoate; D-Ribulose 1,5-bisphosphate; (R)-Methylmalonyl-CoA; Ethylene glycol; Mesaconate; 3-Ethylmalate; 3-Oxalomalate; 3-Propylmalate; Formyl phosphate; 2-Hydroxy-3-oxoadipate; 2-Hydroxy-3-oxosuccinate; trans-2,3-Epoxysuccinate; (R)-3-Hydroxybutanoyl-CoA; L-threo-3-Methylaspartate; L-Malyl-CoA; Iminoaspartate; L-erythro-3-Methylmalyl-CoA; 2-Methylfumaryl-CoA; N-Formylderivatives; (2S)-Ethylmalonyl-CoA; (2S)-Methylsuccinyl-CoA; D-erythro-3-Hydroxyaspartate; (2R)-Ethylmalonyl-CoA; D-Ribulose 1-phosphate

The pathway described above: Glyoxylate and dicarboxylate metabolism - Nibribacter ruber
KEGG pathway nib00630
Class: Metabolism > Carbohydrate metabolism

Modules complete in this genome:
- Glycine cleavage system (M00621)

Related pathways:
- Glycolysis / Gluconeogenesis; Citrate cycle (TCA cycle); Pentose phosphate pathway; Ascorbate and aldarate metabolism; Fatty acid degradation; Purine metabolism; Alanine, aspartate and glutamate metabolism; Glycine, serine and threonine metabolism; Cysteine and methionine metabolism; Pyruvate metabolism; Carbon fixation by Calvin cycle; Vitamin B6 metabolism; Nitrogen metabolism
